Organism: Rhodotorula toruloides NP11. Proteins placed by automatic annotation (unreviewed entries).

Member: trimethyllysine dioxygenase (EC 1.14.11.8). Genes: RHTO_04134 (M7X7F3)
  N(6),N(6),N(6)-trimethyl-L-lysine + 2-oxoglutarate + O2 = (3S)-3-hydroxy-N(6),N(6),N(6)-trimethyl-L-lysine + succinate + CO2 [RHEA:14181]

Pathway: carnitine biosynthesis (amine and polyamine biosynthesis) in Rhodotorula toruloides NP11.
